Tryptophan metabolism in Bacteroides caccae ERR2221107
Subsystem of AGORA2 Bacteroides caccae ERR2221107, a genome-scale metabolic model of Bacteroides caccae ERR2221107, version 2.01. It holds 8 reactions and 7 genes.

- chorismate + L-glutamine => anthranilate + L-glutamate + proton + Pyruvate in the cytosol. anthranilate synthase (EC 4.1.3.27), encoded by ERR2221107.contigs.RAST.CDS.1455 and ERR2221107.contigs.RAST.CDS.1454. MetaNetX MNXR32743.
- anthranilate + 5-Phospho-alpha-D-ribose 1-diphosphate => Diphosphate + N-(5-Phospho-D-ribosyl)anthranilate in the cytosol. anthranilate phosphoribosyltransferase (EC 2.4.2.18), encoded by ERR2221107.contigs.RAST.CDS.1456. MetaNetX MNXR68365.
- N-(5-Phospho-D-ribosyl)anthranilate <=> 1-(2-Carboxyphenylamino)-1-deoxy-D-ribulose 5-phosphate in the cytosol. phosphoribosylanthranilate isomerase (EC 5.3.1.24), encoded by ERR2221107.contigs.RAST.CDS.1458. MetaNetX MNXR4422.
- 1-(2-Carboxyphenylamino)-1-deoxy-D-ribulose 5-phosphate + proton => C-(3-Indolyl)-glycerol 3-phosphate + Carbon dioxide + Water in the cytosol. indole-3-glycerol-phosphate synthase (EC 4.1.1.48), encoded by ERR2221107.contigs.RAST.CDS.1457. MetaNetX MNXR3091.
- C-(3-Indolyl)-glycerol 3-phosphate + L-serine => Glyceraldehyde 3-phosphate + Water + L-tryptophan in the cytosol. tryptophan synthase (indoleglycerol phosphate) (EC 4.2.1.20), encoded by ERR2221107.contigs.RAST.CDS.1453 and ERR2221107.contigs.RAST.CDS.1459. MetaNetX MNXR7565.
- C-(3-Indolyl)-glycerol 3-phosphate <=> Glyceraldehyde 3-phosphate + Indole in the cytosol. (1S,2R)-1-C-(indol-3-yl)glycerol 3-phosphate (EC 4.2.1.20), encoded by ERR2221107.contigs.RAST.CDS.1459 and ERR2221107.contigs.RAST.CDS.1453. MetaNetX MNXR9546.
- Indole + L-serine => Water + L-tryptophan in the cytosol. tryptophan synthase (indole) (EC 4.2.1.122, 4.2.1.20), encoded by ERR2221107.contigs.RAST.CDS.1459 and ERR2221107.contigs.RAST.CDS.1453.
- chorismate + Ammonium => anthranilate + Water + proton + Pyruvate in the cytosol. anthranilate synthase 2 (EC 4.1.3.27), encoded by ERR2221107.contigs.RAST.CDS.1455 and ERR2221107.contigs.RAST.CDS.1454. MetaNetX MNXR81688.

Genes: ERR2221107.contigs.RAST.CDS.1456, ERR2221107.contigs.RAST.CDS.1455, ERR2221107.contigs.RAST.CDS.1454, ERR2221107.contigs.RAST.CDS.1457, ERR2221107.contigs.RAST.CDS.1458, ERR2221107.contigs.RAST.CDS.1453, ERR2221107.contigs.RAST.CDS.1459